Secondary metabolism > phenolics
Medicago truncatula, MapMan bin assignment (PLAZA 5.0)

Identifier: 9.2
Parent bin: Secondary metabolism
Child terms with annotated genes: Secondary metabolism > phenolics > p-coumaroyl-CoA biosynthesis (16); Secondary metabolism > phenolics > flavonoid biosynthesis (104); Secondary metabolism > phenolics > coumarin biosynthesis (1)

Secondary metabolism > phenolics > p-coumaroyl-CoA biosynthesis (16):
- Medtr4g128337
- Medtr1g064090
- Medtr4g005750
- Medtr7g101425
- Medtr8g085650
- Medtr2g094960
- Medtr2g102370
- Medtr5g075450
- Medtr4g011900
- Medtr2g105570
- Medtr5g098720
- Medtr1g094780
- Medtr5g007640
- Medtr8g085600
- Medtr7g101395
- Medtr4g114110

Secondary metabolism > phenolics > flavonoid biosynthesis (104):
- Medtr4g485620
- Medtr4g036500
- Medtr0181s0030
- Medtr0171s0010
- Medtr4g062500
- Medtr7g014510
- Medtr2g013010
- Medtr3g450680
- Medtr5g020800
- Medtr7g014570
- Medtr4g128720
- Medtr3g025230
- Medtr7g027135
- Medtr5g005920
- Medtr1g097935
- Medtr3g072820
- Medtr5g007717
- Medtr8g468780
- Medtr3g086260
- Medtr1g105020
- Medtr1g022445
- Medtr3g058610
- Medtr7g084300
- Medtr7g406860
- Medtr5g005850
- Medtr4g088345
- Medtr5g007713
- Medtr7g028020
- Medtr8g066610
- Medtr3g088675
- Medtr1g107295
- Medtr1g047210
- Medtr5g007723
- Medtr3g020780
- Medtr5g007740
- Medtr4g062510
- Medtr3g092890
- Medtr3g436540
- Medtr5g022020
- Medtr1g115870
- Medtr7g016780
- Medtr8g075830
- Medtr5g059130
- Medtr4g109470
- Medtr1g076930
- Medtr8g071070
- Medtr5g043750
- Medtr7g016820
- Medtr5g020760
- Medtr7g051020
- Medtr4g036400
- Medtr8g069800
- Medtr3g093980
- Medtr5g033880
- Medtr1g104933
- Medtr1g115850
- Medtr1g098140
- Medtr3g073860
- Medtr1g115890
- Medtr3g083920
- Medtr7g113405
- Medtr4g094775
- Medtr8g075890
- Medtr1g115840
- Medtr1g104930
- Medtr4g095050
- Medtr4g128690
- Medtr3g024520
- Medtr0009s0240
- Medtr3g046330
- Medtr2g058470
- Medtr1g022440
- Medtr1g097910
- Medtr7g092620
- Medtr1g115820
- Medtr8g469300
- Medtr2g437880
- Medtr4g485630
- Medtr5g007760
- Medtr7g024500
- Medtr5g059140
- Medtr5g016410
- Medtr3g072810
- Medtr8g466240
- Medtr7g016800
- Medtr5g011250
- Medtr3g025260
- Medtr7g024520
- Medtr5g005900
- Medtr3g083910
- Medtr2g059240
- Medtr7g016720
- Medtr7g016700
- Medtr1g076940
- Medtr4g092080
- Medtr4g022430
- Medtr4g088340
- Medtr5g007730
- Medtr8g040860
- Medtr0171s0020
- Medtr2g013030
- Medtr3g073820
- Medtr1g093720
- Medtr7g027960

Secondary metabolism > phenolics > coumarin biosynthesis (1):
Medtr2g015430
